Cofactor and Prosthetic Group Biosynthesis in Labrenzia alba CECT 7551
Subsystem of EMBL GEMs Labrenzia alba CECT 7551, a genome-scale metabolic model of Labrenzia alba CECT 7551. It holds 126 reactions and 117 genes.
The model file names no subsystems; reactions are grouped by the subsystem or pathway that their identifiers have in BiGG, VMH, KEGG or MetaCyc, so a group may be only a fragment of its pathway.

- Apoprotein + CoA -> Acyl carrier protein + H+ + Adenosine 3',5'-bisphosphate in the cytosol. Acyl-carrier protein synthase (EC 2.7.8.7), encoded by WP_055677016.1.
- Chorismate + L-Glutamine -> 4-amino-4-deoxychorismate + L-Glutamate in the cytosol. 4-amino-4-deoxychorismate synthase (EC 2.6.1.85), encoded by WP_055676010.1.
- 4-amino-4-deoxychorismate -> 4-Aminobenzoate + H+ + Pyruvate in the cytosol. 4-aminobenzoate synthase (EC 4.1.3.38), encoded by WP_055676010.1 or WP_082436772.1.
- 4-Aminobenzoate + 6-hydroxymethyl-dihydropterin pyrophosphate -> Dihydropteroate + Diphosphate in the cytosol. Dihydropteroate synthase (EC 2.5.1.15), encoded by WP_055679342.1.
- ATP + Dihydropteroate + L-Glutamate -> ADP + 7,8-Dihydrofolate + H+ + Phosphate in the cytosol. Dihydrofolate synthase (EC 6.3.2.17), encoded by WP_055678410.1 or WP_055679465.1.
- 7,8-Dihydrofolate + H+ + NADPH <-> NADP+ + 5,6,7,8-Tetrahydrofolate in the cytosol. Dihydrofolate reductase (EC 1.5.1.3), encoded by WP_055675645.1.
- ATP + L-Cysteine + L-Glutamate -> ADP + Gamma-L-Glutamyl-L-cysteine + H+ + Phosphate in the cytosol. Gamma-glutamylcysteine synthetase (EC 6.3.2.2), encoded by WP_055678382.1.
- ATP + Gamma-L-Glutamyl-L-cysteine + Glycine -> ADP + Reduced glutathione + H+ + Phosphate in the cytosol. Glutathione synthetase (EC 6.3.2.3), encoded by WP_055679410.1.
- Formaldehyde + Reduced glutathione <-> Hydroxymethylglutathione in the cytosol. Formaldehyde glutathione ligase (spontaneous) (EC 4.4.1.22), spontaneous (no gene).
- Hydroxymethylglutathione + NAD+ <-> S-Formylglutathione + H+ + NADH in the cytosol. Formaldehyde dehydrogenase (EC 1.1.1, 1.1.1.284), encoded by WP_055676959.1.
- S-Formylglutathione + H2O -> Formate + Reduced glutathione + H+ in the cytosol. S-Formylglutathione hydralase (EC 3.1.2.12), encoded by WP_055676958.1.
- Oxidized glutathione + H+ + NADPH <-> 2 Reduced glutathione + NADP+ in the cytosol. Glutathione oxidoreductase (EC 1.8.1.7), encoded by WP_055677003.1.
- ATP + L-Glutamate + TRNA (Glu) -> AMP + L-Glutamyl-tRNA(Glu) + Diphosphate in the cytosol. Glutamyl-tRNA synthetase (EC 6.1.1.24), encoded by WP_055676755.1 or WP_055677368.1 or WP_055679272.1.
- L-Glutamyl-tRNA(Glu) + H+ + NADPH -> L-Glutamate 1-semialdehyde + NADP+ + TRNA (Glu) in the cytosol. Glutamyl-tRNA reductase (EC 1.2.1.70), no gene assigned.
- L-Glutamate 1-semialdehyde <-> 5-Amino-4-oxopentanoate in the cytosol. Glutamate-1-semialdehyde aminotransferase (EC 5.4.3.8), no gene assigned.
- 2 5-Amino-4-oxopentanoate -> H+ + 2 H2O + Porphobilinogen in the cytosol. Porphobilinogen synthase (EC 4.2.1.24), encoded by WP_055676855.1.
- H2O + 4 Porphobilinogen -> Hydroxymethylbilane + 4 Ammonium in the cytosol. Hydroxymethylbilane synthase (EC 4.3.1.8), no gene assigned.
- Hydroxymethylbilane -> H2O + Uroporphyrinogen III in the cytosol. Uroporphyrinogen-III synthase (EC 4.2.1.75), encoded by WP_055677270.1.
- 2 S-Adenosyl-L-methionine + Uroporphyrinogen III -> 2 S-Adenosyl-L-homocysteine + Dihydrosirohydrochlorin + H+ in the cytosol. Uroporphyrinogen methyltransferase (EC 2.1.1.107), encoded by WP_055674472.1 or WP_055677270.1 or WP_082436743.1.
- Dihydrosirohydrochlorin + NAD+ -> H+ + NADH + Sirohydrochlorin in the cytosol. Sirohydrochlorin dehydrogenase (NAD) (EC 1.3.1.76), encoded by WP_055674472.1 or WP_082436743.1.
- Fe2+ + Sirohydrochlorin -> 3 H+ + Siroheme in the cytosol. Sirohydrochlorin ferrochelatase (EC 4.99.1.4), encoded by WP_055674472.1 or WP_082436743.1.
- 4 H+ + Uroporphyrinogen III -> 4 CO2 + Coproporphyrinogen III in the cytosol. Uroporphyrinogen decarboxylase (uroporphyrinogen III) (EC 4.1.1.37), encoded by WP_055679486.1.
- Coproporphyrinogen III + 2 H+ + O2 -> 2 CO2 + 2 H2O + Protoporphyrinogen IX in the cytosol. Coproporphyrinogen oxidase (O2 required) (EC 1.3.3.3), encoded by WP_055674609.1 or WP_055679443.1.
- 1.5 O2 + Protoporphyrinogen IX -> 3 H2O + Protoporphyrin in the cytosol. Protoporphyrinogen oxidase (aerobic) (EC 1.3.3.4), encoded by WP_055679049.1 or WP_082437044.1.
- Fe2+ + Protoporphyrin -> 2 H+ + Protoheme in the cytosol. Ferrochelatase (EC 4.99.1.1), encoded by WP_055677768.1.
- Farnesyl diphosphate + H2O + Protoheme -> Heme O + Diphosphate in the cytosol. Heme O synthase (EC 2.5.1.-), encoded by WP_055675427.1.
- 2 S-Adenosyl-L-methionine + Coproporphyrinogen III -> 2 CO2 + 2 5'-Deoxyadenosine + 2 L-Methionine + Protoporphyrinogen IX in the cytosol. Oxygen Independent coproporphyrinogen-III oxidase (EC 1.3.99.22), encoded by WP_055678340.1 or WP_055679443.1.
- 5'-Deoxyadenosine + H2O -> 5'-deoxyribose + Adenine in the cytosol. 5'-deoxyadenosine nuclosidase, no gene assigned.
- L-Glutamate + 2-Oxo-3-hydroxy-4-phosphobutanoate <-> 2-Oxoglutarate + O-Phospho-4-hydroxy-L-threonine in the cytosol. O-Phospho-4-hydroxy-L-threonine:2-oxoglutarate aminotransferase (EC 2.6.1.52), no gene assigned.
- H2O + O-Phospho-4-hydroxy-L-threonine -> 4-Hydroxy-L-threonine + Phosphate in the cytosol. 4-Hydroxy-L-threonine synthase (EC 4.2.3.1), encoded by WP_055675254.1.
- 1-deoxy-D-xylulose 5-phosphate + NAD+ + O-Phospho-4-hydroxy-L-threonine -> CO2 + H+ + 2 H2O + NADH + Pyridoxine 5'-phosphate + Phosphate in the cytosol. Pyridoxine 5'-phosphate synthase, encoded by WP_055675603.1 and WP_055676695.1.
- O2 + Pyridoxine 5'-phosphate -> Hydrogen peroxide + Pyridoxal 5'-phosphate in the cytosol. Pyridoxine 5'-phosphate oxidase (EC 1.4.3.5), encoded by WP_055676031.1.
- D-Alanine + Pyridoxal 5'-phosphate -> Pyridoxamine 5'-phosphate + Pyruvate in the cytosol. D-alanine transaminase, encoded by WP_055677013.1.
- H2O + Pyridoxamine 5'-phosphate -> Phosphate + Pyridoxamine in the cytosol. Hypothetical enyme (EC 3.1.3.74), encoded by WP_082436588.1.
- ATP + Pyridoxamine -> ADP + H+ + Pyridoxamine 5'-phosphate in the cytosol. Pyridoxamine kinase (EC 2.7.1.35), encoded by WP_055679348.1.
- H2O + O2 + Pyridoxamine 5'-phosphate -> Hydrogen peroxide + Ammonium + Pyridoxal 5'-phosphate in the cytosol. Pyridoxamine 5'-phosphate oxidase (EC 1.4.3.5), encoded by WP_055676031.1.
- L-Alanine + Pyridoxal 5'-phosphate -> Pyridoxamine 5'-phosphate + Pyruvate in the cytosol. Alanine transaminase, encoded by WP_055677013.1.
- H2O + Pyridoxal 5'-phosphate -> Phosphate + Pyridoxal in the cytosol. Pyridoxal 5-phosphate phosphatase (EC 3.1.3.74), encoded by WP_055679348.1 or WP_082436588.1.
- ATP + Pyridoxal -> ADP + H+ + Pyridoxal 5'-phosphate in the cytosol. Pyridoxal kinase (EC 2.7.1.35), encoded by WP_055679348.1.
- H2O + Pyridoxine 5'-phosphate -> Phosphate + Pyridoxine in the cytosol. Pyridoxine 5-phosphate phosphatase (EC 3.1.3.74), encoded by WP_055679348.1 or WP_082436588.1.
- ATP + Pyridoxine -> ADP + H+ + Pyridoxine 5'-phosphate in the cytosol. Pyridoxine kinase (EC 2.7.1.35), encoded by WP_055679348.1.
- 5-amino-1-(5-phospho-D-ribosyl)imidazole + H2O -> 4-Amino-2-methyl-5-phosphomethylpyrimidine + 2 Formate + 4 H+ in the cytosol. 4-amino-2-methyl-5-phosphomethylpyrimidine synthetase, encoded by WP_055676969.1.
- 4-Amino-2-methyl-5-phosphomethylpyrimidine + ATP -> 2-Methyl-4-amino-5-hydroxymethylpyrimidine diphosphate + ADP in the cytosol. Phosphomethylpyrimidine kinase (EC 2.7.4.7), encoded by WP_055676377.1.
- 2-Methyl-4-amino-5-hydroxymethylpyrimidine diphosphate + 4-Methyl-5-(2-phosphoethyl)-thiazole + H+ -> Diphosphate + Thiamin monophosphate in the cytosol. Thiamine-phosphate diphosphorylase (EC 2.5.1.3), encoded by WP_055676617.1 or WP_055677629.1.
- ATP + Thiamin monophosphate -> ADP + Thiamine diphosphate in the cytosol. Thiamine-phosphate kinase (EC 2.7.4.16), encoded by WP_055676844.1.
- 2 H2O + Thiamine diphosphate -> H+ + 2 Phosphate + Thiamin in the cytosol. Acidphosphatase (EC 3.1.3.2), no gene assigned.
- ATP + Thiamin -> ADP + H+ + Thiamin monophosphate in the cytosol. Thiamine kinase (EC 2.7.1.89), encoded by WP_055678627.1.
- 5-amino-1-(5-phospho-D-ribosyl)imidazole + H2O + NAD+ -> 4-Amino-2-methyl-5-phosphomethylpyrimidine + 2 Formate + 3 H+ + NADH in the cytosol. 4-amino-2-methyl-5-phosphomethylpyrimidine synthetase, encoded by WP_055676969.1.
- L-Aspartate + H+ -> Beta-Alanine + CO2 in the cytosol. Aspartate 1-decarboxylase (EC 4.1.1.15), encoded by WP_055677448.1.
- Beta-Alanine + ATP + (R)-Pantoate -> AMP + H+ + (R)-Pantothenate + Diphosphate in the cytosol. Pantothenate synthase (EC 6.3.2.1), encoded by WP_055677045.1.
- ATP + (R)-Pantothenate -> D-4'-Phosphopantothenate + ADP + H+ in the cytosol. Pantothenate kinase (EC 2.7.1.33), encoded by WP_055679452.1.
- L-Aspartate + Ubiquinone-8 -> H+ + Iminoaspartate + Ubiquinol-8 in the cytosol. L-aspartate oxidase, encoded by WP_055675309.1.
- Dihydroxyacetone phosphate + Iminoaspartate -> 2 H2O + Phosphate + Quinolinate in the cytosol. Quinolinate synthase (EC 2.5.1.72), encoded by WP_055675442.1.
- 2 H+ + 5-Phospho-alpha-D-ribose 1-diphosphate + Quinolinate -> CO2 + Nicotinate D-ribonucleotide + Diphosphate in the cytosol. Nicotinate-nucleotide diphosphorylase (carboxylating) (EC 2.4.2.19), encoded by WP_055675310.1.
- L-Aspartate + Menaquinone 8 -> H+ + Iminoaspartate + Menaquinol 8 in the cytosol. L-aspartate oxidase, encoded by WP_055675309.1.
- L-Aspartate + Fumarate -> H+ + Iminoaspartate + Succinate in the cytosol. L-aspartate oxidase (EC 1.5.99), encoded by WP_055675309.1.
- L-Aspartate + O2 -> H+ + Hydrogen peroxide + Iminoaspartate in the cytosol. L-aspartate oxidase (EC 1.4.3.16), encoded by WP_055675309.1.
- GTP + H2O -> Cyclic pyranopterin monophosphate + Diphosphate in the cytosol. Cyclic pyranopterin monophosphate synthase (EC 4.1.99.18), encoded by WP_055677354.1 and WP_082436763.1.
- Cyclic pyranopterin monophosphate + Cu2+ + 2 MoaD Protein with thiocarboxylate -> 5 H+ + 2 MoaD Protein with carboxylate + Molybdopterin in the cytosol. Molybdopterin synthase, encoded by WP_055674559.1 and WP_055674560.1.
- ATP + H+ + MoaD Protein with carboxylate -> MoaD Protein with bound AMP + Diphosphate in the cytosol. Molybdopterin synthase sulfurylase, no gene assigned.
- IscS with bound sulfur + MoaD Protein with bound AMP + NADH -> AMP + IscS sulfur acceptor protein + MoaD Protein with thiocarboxylate + NAD+ in the cytosol. MoaD sulfuration (nadh, assumed), encoded by WP_055674559.1 and WP_055678894.1.
- L-Cysteine + IscS sulfur acceptor protein -> L-Alanine + IscS with bound sulfur in the cytosol. ISC Cysteine desulfuration, encoded by WP_055678894.1.
- ATP + H+ + Molybdopterin -> Adenylated molybdopterin + Diphosphate in the cytosol. Molybdopterin adenylyltransferase (EC 2.7.7.75), encoded by WP_055675082.1 or WP_055675292.1.
- Molybdenum cofactor + Adenylated molybdopterin -> AMP + Bis-molybdenum cofactor + Cu2+ in the cytosol. Bis-molybdenum cofactor synthase, encoded by WP_055676584.1 or WP_055677355.1.
- Bis-molybdenum cofactor + GTP + H+ -> Bis-molybdopterin mono-guanine dinucleotide + Diphosphate in the cytosol. Bis-molybdopterin guanine dinucleotide synthase (single GDP), encoded by WP_055676582.1 or WP_082436795.1 or (WP_055676582.1 and WP_055676583.1).
- Bis-molybdopterin mono-guanine dinucleotide + GTP + H+ -> Bis-molybdopterin guanine dinucleotide + Diphosphate in the cytosol. Bis-molybdopterin guanine dinucleotide synthase, encoded by WP_055676582.1 or WP_082436795.1 or (WP_055676582.1 and WP_055676583.1).
- 2 H+ + Molybdate + Adenylated molybdopterin -> AMP + Cu2+ + H2O + Molybdenum cofactor in the cytosol. Molybdenum cofactor synthase, encoded by WP_055676584.1 or WP_055677355.1.
- D-Ribulose 5-phosphate -> 3,4-dihydroxy-2-butanone 4-phosphate + Formate + H+ in the cytosol. 3,4-Dihydroxy-2-butanone-4-phosphate synthase (EC 4.1.99.12), encoded by WP_055675340.1.
- 4-(1-D-Ribitylamino)-5-aminouracil + 3,4-dihydroxy-2-butanone 4-phosphate -> 6,7-Dimethyl-8-(1-D-ribityl)lumazine + 2 H2O + Phosphate in the cytosol. Riboflavin synthase (EC 2.5.1.78), encoded by WP_055674528.1 or (WP_055674528.1 and WP_055676847.1).
- 2 6,7-Dimethyl-8-(1-D-ribityl)lumazine -> 4-(1-D-Ribitylamino)-5-aminouracil + Riboflavin in the cytosol. Riboflavin synthase (EC 2.5.1.9), encoded by WP_055674528.1 or WP_055676846.1 or WP_055676847.1 or (WP_055674528.1 and WP_055676847.1).
- ATP + Riboflavin -> ADP + FMN + H+ in the cytosol. Riboflavin kinase (EC 2.7.1.26), encoded by WP_055675413.1 or WP_055679418.1.
- ATP + FMN + H+ -> FAD + Diphosphate in the cytosol. FMN adenylyltransferase (EC 2.7.7.2), encoded by WP_055675413.1.
- FMN + H+ + NADH -> Reduced FMN + NAD+ in the cytosol. FMN reductase (EC 1.5.1.42), encoded by WP_055676981.1 or WP_082436674.1.
- FMN + H+ + NADPH -> Reduced FMN + NADP+ in the cytosol. FMN reductase (EC 1.5.1.39), encoded by WP_082436674.1.
- ATP + 1-deoxy-D-xylulose -> ADP + 1-deoxy-D-xylulose 5-phosphate + H+ in the cytosol. 1-Deoxy-D-xylulose kinase (EC 2.7.1), encoded by WP_055677995.1.
- 1-deoxy-D-xylulose 5-phosphate + H+ + NADPH -> 2-C-methyl-D-erythritol 4-phosphate + NADP+ in the cytosol. 1-deoxy-D-xylulose reductoisomerase (EC 1.1.1.267), encoded by WP_055677377.1.
- 2-C-methyl-D-erythritol 4-phosphate + CTP + H+ -> 4-(cytidine 5'-diphospho)-2-C-methyl-D-erythritol + Diphosphate in the cytosol. 2-C-methyl-D-erythritol 4-phosphate cytidylyltransferase (EC 2.7.7.60), encoded by WP_082436729.1.
- 4-(cytidine 5'-diphospho)-2-C-methyl-D-erythritol + ATP -> 2-phospho-4-(cytidine 5'-diphospho)-2-C-methyl-D-erythritol + ADP + H+ in the cytosol. 4-(cytidine 5'-diphospho)-2-C-methyl-D-erythritol kinase (EC 2.7.1.148), encoded by WP_055674334.1.
- 2-phospho-4-(cytidine 5'-diphospho)-2-C-methyl-D-erythritol -> 2-C-methyl-D-erythritol 2,4-cyclodiphosphate + CMP in the cytosol. 2-C-methyl-D-erythritol 2,4-cyclodiphosphate synthase (EC 4.6.1.12), encoded by WP_082436729.1.
- 2-C-methyl-D-erythritol 2,4-cyclodiphosphate + NADH -> 1-hydroxy-2-methyl-2-(E)-butenyl 4-diphosphate + H2O + NAD+ in the cytosol. 2C-methyl-D-erythritol 2,4 cyclodiphosphate dehydratase, encoded by WP_055679240.1.
- H+ + 1-hydroxy-2-methyl-2-(E)-butenyl 4-diphosphate + NADH -> Dimethylallyl diphosphate + H2O + NAD+ in the cytosol. 1-hydroxy-2-methyl-2-(E)-butenyl 4-diphosphate reductase (dmpp) (EC 1.17.1.2), encoded by WP_055675259.1 or WP_055677098.1.
- Dimethylallyl diphosphate + Isopentenyl diphosphate -> Geranyl diphosphate + Diphosphate in the cytosol. Dimethylallyltranstransferase (EC 2.5.1.1), encoded by WP_055677817.1 or WP_082436544.1.
- Geranyl diphosphate + Isopentenyl diphosphate -> Farnesyl diphosphate + Diphosphate in the cytosol. Geranyltranstransferase (EC 2.5.1.10), encoded by WP_055677817.1 or WP_082436544.1.
- Farnesyl diphosphate + 5 Isopentenyl diphosphate -> All-trans-Octaprenyl diphosphate + 5 Diphosphate in the cytosol. Octaprenyl pyrophosphate synthase (EC 2.5.1.90), encoded by WP_082436544.1.
- 1,4-Dihydroxy-2-naphthoate + H+ + All-trans-Octaprenyl diphosphate -> 2-Demethylmenaquinol 8 + CO2 + Diphosphate in the cytosol. 1,4-dihydroxy-2-naphthoate octaprenyltransferase (EC 2.5.1.74), no gene assigned.
- 2-Demethylmenaquinol 8 + S-Adenosyl-L-methionine -> S-Adenosyl-L-homocysteine + H+ + Menaquinol 8 in the cytosol. S-adenosylmethione:2-demthylmenaquinole methyltransferase (menaquinone 8) (EC 2.1.1.163), encoded by WP_055675341.1 or WP_055677224.1.
- 4-Hydroxybenzoate + All-trans-Octaprenyl diphosphate -> 3-Octaprenyl-4-hydroxybenzoate + Diphosphate in the cytosol. Hydroxybenzoate octaprenyltransferase (EC 2.5.1.39), encoded by WP_055675423.1.
- 3-Octaprenyl-4-hydroxybenzoate + H+ -> 2-Octaprenylphenol + CO2 in the cytosol. Octaprenyl-hydroxybenzoate decarboxylase (EC 4.1.1.98), encoded by WP_055676217.1 or WP_055676218.1 or (WP_055676217.1 and WP_055676218.1).
- 2-Octaprenylphenol + 0.5 O2 -> 2-Octaprenyl-6-hydroxyphenol in the cytosol. 2-Octaprenylphenol hydroxylase, encoded by WP_055677223.1.
- Farnesyl diphosphate + 8 Isopentenyl diphosphate -> 8 Diphosphate + Undecaprenyl diphosphate in the cytosol. Undecaprenyl diphosphate synthase (EC 2.5.1, 2.5.1.31, 2.5.1.), encoded by WP_055677379.1.
- H+ + 1-hydroxy-2-methyl-2-(E)-butenyl 4-diphosphate + NADH -> H2O + Isopentenyl diphosphate + NAD+ in the cytosol. 1-hydroxy-2-methyl-2-(E)-butenyl 4-diphosphate reductase (ipdp) (EC 1.17.1.2), encoded by WP_055675259.1 or WP_055677098.1.
- ATP + L-Cysteine + 1-deoxy-D-xylulose 5-phosphate + L-Tyrosine -> 4-Methyl-5-(2-phosphoethyl)-thiazole + L-Alanine + AMP + CO2 + H+ + H2O + Diphosphate + 4-Hydroxy-benzyl alcohol in the cytosol. Thiazole phosphate synthesis, encoded by WP_055676618.1 or WP_055676620.1.
- D-Erythrose 4-phosphate + H2O + NAD+ <-> 4-Phospho-D-erythronate + 2 H+ + NADH in the cytosol. Erythrose 4-phosphate dehydrogenase (EC 1.2.1.72), encoded by WP_055677624.1 or WP_055678082.1.
- 4-Phospho-D-erythronate + NAD+ <-> H+ + NADH + 2-Oxo-3-hydroxy-4-phosphobutanoate in the cytosol. Erythronate 4-phosphate (4per) dehydrogenase (EC 1.1.1.290), encoded by WP_055677600.1.
- ATP + GDP -> AMP + H+ + Guanosine 3',5'-bis(diphosphate) in the cytosol. GDP diphosphokinase (EC 2.7.6.5), encoded by WP_055676867.1.
- H2O + Guanosine 3',5'-bis(diphosphate) -> GDP + Diphosphate in the cytosol. Guanosine-3',5'-bis(diphosphate) 3'-diphosphatase (EC 3.1.7.2), encoded by WP_055676867.1.
- Reduced glutathione + H2O -> Cys-Gly + L-Glutamate in the periplasm. Glutathione hydralase (periplasmic) (EC 3.4.19, 3.4.19.13), encoded by WP_055678382.1 or WP_055679212.1.
- GTP + H2O -> 2-Amino-4-hydroxy-6-(erythro-1,2,3-trihydroxypropyl)dihydropteridine triphosphate + Formate + H+ in the cytosol. GTP cyclohydrolase I (EC 3.5.4.16), encoded by WP_055674466.1 or WP_055679247.1.
- 2-Amino-4-hydroxy-6-(erythro-1,2,3-trihydroxypropyl)dihydropteridine triphosphate + H2O -> Dihydroneopterin monophosphate + H+ + Diphosphate in the cytosol. Dihydroneopterin triphosphate pyrophosphatase (EC 3.6.1.67), encoded by WP_055677915.1 or WP_055677937.1 or WP_055678329.1 or WP_055679060.1 or WP_055679552.1 or WP_082436916.1.
- Dihydroneopterin monophosphate + H2O -> Dihydroneopterin + Phosphate in the cytosol. Dihydroneopterin monophosphate dephosphorylase (EC 3.6.1.-), encoded by WP_055675331.1 or WP_055677915.1 or WP_055677937.1 or WP_055678329.1 or WP_055679552.1 or WP_082436916.1.
- Dihydroneopterin <-> 6-hydroxymethyl dihydropterin + Glycolaldehyde in the cytosol. Dihydroneopterin aldolase reversible (EC 4.1.2.25), encoded by WP_055677133.1 or WP_055678411.1.
- 6-hydroxymethyl dihydropterin + ATP -> 6-hydroxymethyl-dihydropterin pyrophosphate + AMP + H+ in the cytosol. 6-hydroxymethyl-dihydropterin pyrophosphokinase (EC 2.7.6.3), encoded by WP_055679187.1.
- GTP + 3 H2O -> 2,5-Diamino-6-(ribosylamino)-4-(3H)-pyrimidinone 5'-phosphate + Formate + 2 H+ + Diphosphate in the cytosol. GTP cyclohydrolase II (25drapp) (EC 3.5.4.25), encoded by WP_055675340.1.
- 2,5-Diamino-6-(ribosylamino)-4-(3H)-pyrimidinone 5'-phosphate + H+ + H2O -> 5-Amino-6-(5'-phosphoribosylamino)uracil + Ammonium in the cytosol. Diaminohydroxyphosphoribosylaminopryrimidine deaminase (25drapp) (EC 3.5.4.26), encoded by WP_055676848.1.
- 5-Amino-6-(5'-phosphoribosylamino)uracil + H+ + NADPH -> 5-Amino-6-(5'-phosphoribitylamino)uracil + NADP+ in the cytosol. 5-amino-6-(5-phosphoribosylamino)uracil reductase (EC 1.1.1.193), encoded by WP_055676848.1.
- 5-Amino-6-(5'-phosphoribitylamino)uracil + H2O -> 4-(1-D-Ribitylamino)-5-aminouracil + Phosphate in the cytosol. Pyrimidine phosphatase (EC 3.1.3.-), no gene assigned.
- ATP + GTP -> AMP + Guanosine 3'-diphosphate 5'-triphosphate + H+ in the cytosol. GTP diphosphokinase (EC 2.7.6.5), encoded by WP_055676867.1.
- Guanosine 3'-diphosphate 5'-triphosphate + H2O -> GTP + Diphosphate in the cytosol. Guanosine 3'-diphosphate 5'-triphosphate 3'-diphosphatase (EC 3.1.7.2), no gene assigned.
- 4-Methyl-5-(2-hydroxyethyl)-thiazole + ATP -> 4-Methyl-5-(2-phosphoethyl)-thiazole + ADP + H+ in the cytosol. Hydroxyethylthiazole kinase (EC 2.7.1.50), encoded by WP_055676281.1.
- 4-Amino-5-hydroxymethyl-2-methylpyrimidine + ATP -> 4-Amino-2-methyl-5-phosphomethylpyrimidine + ADP + H+ in the cytosol. Hydroxymethylpyrimidine kinase (ATP) (EC 2.7.1.49), encoded by WP_055676377.1 or WP_055679348.1.
- Chorismate <-> Isochorismate in the cytosol. Isochorismate synthase (EC 5.4.4.2), no gene assigned.
- 3-Methyl-2-oxobutanoate + H2O + 5,10-Methylenetetrahydrofolate -> 2-Dehydropantoate + 5,6,7,8-Tetrahydrofolate in the cytosol. 3-methyl-2-oxobutanoate hydroxymethyltransferase (EC 2.1.2.11), encoded by WP_055677044.1.
- 2-Dehydropantoate + H+ + NADPH -> NADP+ + (R)-Pantoate in the cytosol. 2-dehydropantoate 2-reductase (EC 1.1.1.169), no gene assigned.
- H2O + NAD+ -> AMP + 2 H+ + NMN in the cytosol. NAD diphosphatase (EC 3.6.1.9), encoded by WP_055675663.1 or WP_055677174.1.
- ATP + H+ + NMN -> NAD+ + Diphosphate in the cytosol. Nicotinamide-nucleotide adenylyltransferase (EC 2.7.7.18), encoded by WP_055677932.1.
- ATP + NAD+ -> ADP + H+ + NADP+ in the cytosol. NAD kinase (EC 2.7.1.23), encoded by WP_055674381.1.
- ATP + Deamino-NAD+ + Ammonium -> AMP + H+ + NAD+ + Diphosphate in the cytosol. NAD synthase (nh3) (EC 6.3.1.5), encoded by WP_055676757.1.
- H2O + NMN -> Phosphate + N Ribosylnicotinamide C11H15N2O5 in the extracellular space. Nmn hydrolysis (EC 3.1.3.5), encoded by WP_055679245.1.
- H2O + Nicotinamide -> Nicotinate + Ammonium in the cytosol. Nicotinamidase (EC 3.5.1.19), encoded by WP_055675922.1.
- N-((R)-4-Phosphopantothenoyl)-L-cysteine + H+ -> CO2 + Pantetheine 4'-phosphate in the cytosol. Phosphopantothenoylcysteine decarboxylase (EC 4.1.1.36), encoded by WP_055679413.1.
- ATP + H+ + Pantetheine 4'-phosphate -> Dephospho-CoA + Diphosphate in the cytosol. Pantetheine-phosphate adenylyltransferase (EC 2.7.7.3), encoded by WP_055676332.1.
- ATP + Dephospho-CoA -> ADP + CoA + H+ in the cytosol. Dephospho-CoA kinase (EC 2.7.1.24), encoded by WP_055679484.1.
- 2-Succinyl-6-hydroxy-2,4-cyclohexadiene-1-carboxylate -> H2O + O-Succinylbenzoate in the cytosol. O-succinylbenzoate-CoA synthase (EC 4.2.1.113), encoded by WP_055677724.1.
- ATP + CoA + O-Succinylbenzoate -> AMP + Diphosphate + O-Succinylbenzoyl-CoA in the cytosol. O-succinylbenzoate-CoA ligase (EC 6.2.1.26), encoded by WP_055678983.1.
- H+ + O-Succinylbenzoyl-CoA -> 1,4-dihydroxy-2-napthoyl-CoA + H2O in the cytosol. 1,4-dihydroxy-2-napthoyl-CoA synthase, no gene assigned.
- 1,4-dihydroxy-2-napthoyl-CoA + H2O -> CoA + 1,4-Dihydroxy-2-naphthoate + H+ in the cytosol. 1,4-dihydroxy-2-napthoyl-CoA thioesterase, encoded by WP_055677610.1.